Dioxin degradation - Nocardia arthritidis
KEGG pathway nah00621
Organism: Nocardia arthritidis (Prokaryotes > Bacteria > Actinomycetota > Nocardia)
The steps and any description are KEGG's general ones. This genome's genes are matched to them by orthology.
Only part of this genome's gene assignments is listed here.
Class: Metabolism > Xenobiotics biodegradation and metabolism

Dioxins and dioxin-like compounds, including PCDDs, PCDFs and PCBs, are persistent organic pollutants (POPs) that are resistant to environmental degradation. However, POPs can be degraded by certain microorganisms with acquisition of a novel set of enzymes, such as biphenyl degradation by Paraburkholderia xenovorans LB400 involving four novel enzymes encoded in operon-like structures. DDT, another POP, and carbazol are also known to be degraded in similar pathways.

Reactions:
  2-Hydroxy-2,4-pentadienoate => 4-Hydroxy-2-oxopentanoate. 2-Hydroxy-2,4-pentadienoate + H2O <=> 4-Hydroxy-2-oxopentanoate (R02601, EC 4.2.1.80). Catalysed by 2-keto-4-pentenoate hydratase: F5544_02610.
  4-Hydroxy-2-oxopentanoate => Pyruvate + Acetaldehyde. Acetaldehyde + Pyruvate <=> 4-Hydroxy-2-oxopentanoate (R00750, EC 4.1.3.39). Catalysed by 4-hydroxy 2-oxovalerate aldolase: dmpG (F5544_02620).
  Acetaldehyde => Acetyl-CoA. Acetaldehyde + CoA + NAD+ <=> Acetyl-CoA + NADH + H+ (R00228, EC 1.2.1.10). Catalysed by acetaldehyde dehydrogenase: F5544_02615.
  2-Hydroxymuconate <=> gamma-Oxalocrotonate (R03966, EC 5.3.2.6). Catalysed by 4-oxalocrotonate tautomerase: F5544_41230.
